L-serine biosynthesis in Corynebacterium appendicis CIP 107643

Class: Amino-acid biosynthesis. Proteins placed by automatic annotation (unreviewed entries).

Sub-pathway: L-serine from 3-phospho-D-glycerate
Step 1 of 3: phosphoglycerate dehydrogenase (EC 1.1.1.95); 2-oxoglutarate reductase (EC 1.1.1.399). Genes: SAMN05444817_10283 (A0A1N7IUA5)
  (2R)-3-phosphoglycerate + NAD(+) = 3-phosphooxypyruvate + NADH + H(+) [RHEA:12641]
  (R)-2-hydroxyglutarate + NAD(+) = 2-oxoglutarate + NADH + H(+) [RHEA:49612]
Step 2 of 3: phosphoserine transaminase (EC 2.6.1.52). Genes: serC (SAMN05444817_11239, A0A1N7JYT3)
  O-phospho-L-serine + 2-oxoglutarate = 3-phosphooxypyruvate + L-glutamate [RHEA:14329]
  4-(phosphooxy)-L-threonine + 2-oxoglutarate = (R)-3-hydroxy-2-oxo-4-phosphooxybutanoate + L-glutamate [RHEA:16573]
Step 3 of 3: phosphoserine phosphatase (EC 3.1.3.3). Genes: SAMN05444817_11519 (A0A1N7K7D0)
  O-phospho-L-serine + H2O = L-serine + phosphate [RHEA:21208]
  O-phospho-D-serine + H2O = D-serine + phosphate [RHEA:24873]
